Organism: Quercus lobata
Source: MapMan bin assignment (PLAZA 5.0)

Genes assigned to this bin (2):
- EER4 (Transcription initiation factor TFIID subunit A)
- TAF12 (TBP-associated factor 12)

MapMan bin: RNA biosynthesis > RNA polymerase II-dependent transcription > transcription co-activation > TAF module shared with SAGA/TFIId complexes > component TAF12
Identifier: 15.3.4.1.5
Parent bin: RNA biosynthesis > RNA polymerase II-dependent transcription > transcription co-activation > TAF module shared with SAGA/TFIId complexes
